Purine biosynthesis in Neotabrizicola shimadae N10

Genome GCF_019623905.1 (Alphaproteobacteria); 17 of 20 orthologous groups present.

- PurF, Glutamine phosphoribosylpyrophosphate amidotransferase (COG0034; EC 2.4.2.14): JO391_RS05235 (WP_220663136.1, 487 aa)
  5-phospho-beta-D-ribosylamine + L-glutamate + diphosphate = 5-phospho-alpha-D-ribose 1-diphosphate + L-glutamine + H2O
- PurD, Phosphoribosylamine-glycine ligase (COG0151; EC 6.3.4.13): JO391_RS07415 (WP_220663802.1, 421 aa)
  5-phospho-beta-D-ribosylamine + glycine + ATP = N(1)-(5-phospho-beta-D-ribosyl)glycinamide + ADP + phosphate + H(+)
- PurN, Folate-dependent phosphoribosylglycinamide formyltransferase (COG0299; EC 2.1.2.2): JO391_RS04135 (WP_220662929.1, 201 aa)
  N(1)-(5-phospho-beta-D-ribosyl)glycinamide + (6R)-10-formyltetrahydrofolate = N(2)-formyl-N(1)-(5-phospho-beta-D-ribosyl)glycinamide + (6S)-5,6,7,8-tetrahydrofolate + H(+)
- PurU, Formyltetrahydrofolate hydrolase (COG0788; EC 3.5.1.10): JO391_RS20220 (WP_220664709.1, 298 aa)
  (6R)-10-formyltetrahydrofolate + H2O = (6S)-5,6,7,8-tetrahydrofolate + formate + H(+)
- PurL1, Phosphoribosylformylglycinamidine (FGAM) synthase, synthetase domain (COG0046; EC 6.3.5.3): JO391_RS04470 (WP_220662992.1, 724 aa)
  N(2)-formyl-N(1)-(5-phospho-beta-D-ribosyl)glycinamide + L-glutamine + ATP + H2O = 2-formamido-N(1)-(5-O-phospho-beta-D-ribosyl)acetamidine + L-glutamate + ADP + phosphate + H(+)
- PurL2, Phosphoribosylformylglycinamidine (FGAM) synthase, glutamine amidotransferase domain (COG0047; EC 6.3.5.3): JO391_RS12930 (WP_220660891.1, 222 aa)
  N(2)-formyl-N(1)-(5-phospho-beta-D-ribosyl)glycinamide + L-glutamine + ATP + H2O = 2-formamido-N(1)-(5-O-phospho-beta-D-ribosyl)acetamidine + L-glutamate + ADP + phosphate + H(+)
- PurS, Phosphoribosylformylglycinamidine (FGAM) synthase, PurS subunit (COG1828; EC 6.3.5.3): JO391_RS12945 (WP_220664556.1, 79 aa)
  N(2)-formyl-N(1)-(5-phospho-beta-D-ribosyl)glycinamide + L-glutamine + ATP + H2O = 2-formamido-N(1)-(5-O-phospho-beta-D-ribosyl)acetamidine + L-glutamate + ADP + phosphate + H(+)
- PurM, Phosphoribosylaminoimidazole (AIR) synthetase (COG0150; EC 6.3.3.1): JO391_RS04130 (WP_220662928.1, 352 aa)
  2-formamido-N(1)-(5-O-phospho-beta-D-ribosyl)acetamidine + ATP = 5-amino-1-(5-phospho-beta-D-ribosyl)imidazole + ADP + phosphate + H(+)
- PurK, Phosphoribosylaminoimidazole carboxylase (NCAIR synthetase) (COG0026; EC 6.3.4.18): JO391_RS01230 (WP_220662404.1, 357 aa)
  5-amino-1-(5-phospho-beta-D-ribosyl)imidazole + hydrogencarbonate + ATP = 5-carboxyamino-1-(5-phospho-D-ribosyl)imidazole + ADP + phosphate + 2 H(+)
- PurE, Phosphoribosylcarboxyaminoimidazole (NCAIR) mutase (COG0041; EC 5.4.99.18): JO391_RS01235 (WP_220662405.1, 161 aa)
  5-carboxyamino-1-(5-phospho-D-ribosyl)imidazole + H(+) = 5-amino-1-(5-phospho-D-ribosyl)imidazole-4-carboxylate
- PurC, Phosphoribosylaminoimidazole-succinocarboxamide (SAICAR) synthase (COG0152; EC 6.3.2.6): JO391_RS09745 (WP_220664335.1, 320 aa), JO391_RS12950 (WP_220660894.1, 255 aa)
  5-amino-1-(5-phospho-D-ribosyl)imidazole-4-carboxylate + L-aspartate + ATP = (2S)-2-[5-amino-1-(5-phospho-beta-D-ribosyl)imidazole-4-carboxamido]succinate + ADP + phosphate + 2 H(+)
- PurB, Adenylosuccinate lyase (COG0015; EC 4.3.2.2): JO391_RS07775 (WP_220663885.1, 435 aa), JO391_RS10835 (WP_220660507.1, 442 aa)
  (1) N(6)-(1,2-dicarboxyethyl)-AMP = fumarate + AMP. (2) (2S)-2-[5-amino-1-(5-phospho-beta-D-ribosyl)imidazole-4-carboxamido]succinate = 5-amino-1-(5-phospho-beta-D-ribosyl)imidazole-4-carboxamide + fumarate
- PurH, Phosphoribosylaminoimidazolecarboxamide formyltransferase (AICAR transformylase) (COG0138; EC 2.1.2.3): JO391_RS17550 (WP_220661726.1, 528 aa)
  (6R)-10-formyltetrahydrofolate + 5-amino-1-(5-phospho-beta-D-ribosyl)imidazole-4-carboxamide = 5-formamido-1-(5-phospho-D-ribosyl)imidazole-4-carboxamide + (6S)-5,6,7,8-tetrahydrofolate
- PurA, Adenylosuccinate synthase (COG0104; EC 6.3.4.4): JO391_RS01600 (WP_220662476.1, 430 aa)
  IMP + L-aspartate + GTP = N(6)-(1,2-dicarboxyethyl)-AMP + GDP + phosphate + 2 H(+)
- GuaB, IMP dehydrogenase/GMP reductase (COG0516; EC 1.1.1.205): JO391_RS05550 (WP_220663194.1, 482 aa)
  IMP + NAD(+) + H2O = XMP + NADH + H(+)
- GuaA1, GMP synthase, glutamine amidotransferase domain (COG0518; EC 6.3.5.2): JO391_RS03480 (WP_220662814.1, 226 aa), JO391_RS05190 (WP_220663127.1, 518 aa), JO391_RS05545 (WP_220663193.1, 238 aa), JO391_RS18910 (WP_220661954.1, 242 aa)
  XMP + L-glutamine + ATP + H2O = GMP + L-glutamate + AMP + diphosphate + 2 H(+)
- GuaA2, GMP synthase, PP-ATPase domain/subunit (COG0519; EC 6.3.5.2): JO391_RS05190 (WP_220663127.1, 518 aa)
  XMP + L-glutamine + ATP + H2O = GMP + L-glutamate + AMP + diphosphate + 2 H(+)
Not found in this genome: PurT (COG0027), PurP (COG1759), PurO (COG3363)
